A KEGG organism pathway
Organism: Sinorhizobium meliloti GR4 (Prokaryotes > Bacteria > Alphaproteobacteria > Sinorhizobium)
The steps and any description are KEGG's general ones. This genome's genes are matched to them by orthology.

Reaction sequence 1:
1) D-Glucose 1-phosphate => dTDP-glucose. dTTP + D-Glucose 1-phosphate <=> Diphosphate + dTDP-glucose (R02328, EC 2.7.7.24). Catalysed by glucose-1-phosphate thymidylyltransferase: C770_GR4pD0680.
2) dTDP-glucose => dTDP-4-oxo-6-deoxy-D-glucose. dTDP-glucose <=> dTDP-4-oxo-6-deoxy-D-glucose + H2O (R06513, EC 4.2.1.46). Catalysed by dTDP-glucose 4,6-dehydratase: C770_GR4pD0678.
3) dTDP-4-oxo-6-deoxy-D-glucose <=> dTDP-4-dehydro-beta-L-rhamnose (R06514, EC 5.1.3.13). Catalysed by dTDP-4-dehydrorhamnose 3,5-epimerase: C770_GR4pD0358, C770_GR4pD0679.
4) dTDP-4-dehydro-beta-L-rhamnose => dTDP-L-rhamnose. dTDP-L-rhamnose + NADP+ <=> dTDP-4-dehydro-beta-L-rhamnose + NADPH + H+ (R02777, EC 1.1.1.133). Catalysed by dTDP-4-dehydrorhamnose reductase: C770_GR4pD0677.

Further reactions:
* D-Glucose 1-phosphate <=> D-Glucose 6-phosphate (R08639, EC 5.4.2.2). Catalysed by phosphoglucomutase: C770_GR4Chr2974; phosphomannomutase / phosphoglucomutase: C770_GR4pD0912.
* D-Glucose 6-phosphate <=> 1D-myo-Inositol 3-phosphate (R07324, EC 5.5.1.4). Catalysed by myo-inositol-1-phosphate synthase: C770_GR4pD1348.
* 1D-myo-Inositol 3-phosphate => myo-Inositol. 1D-myo-Inositol 3-phosphate + H2O <=> myo-Inositol + Orthophosphate (R01187, EC 3.1.3.25). Catalysed by myo-inositol-1(or 4)-monophosphatase: C770_GR4Chr0805, C770_GR4Chr2904, C770_GR4pD1240, C770_GR4pD1431, C770_GR4pD1444.
* myo-Inositol => 2,4,6/3,5-Pentahydroxycyclohexanone. myo-Inositol + NAD+ <=> 2,4,6/3,5-Pentahydroxycyclohexanone + NADH + H+ (R01183, EC 1.1.1.18). Catalysed by myo-inositol 2-dehydrogenase / D-chiro-inositol 1-dehydrogenase: C770_GR4pC0354, C770_GR4pD0398.
* D-Glucose => D-Glucose 6-phosphate. ATP + D-Glucose <=> ADP + D-Glucose 6-phosphate (R00299, EC 2.7.1.2). Catalysed by glucokinase: C770_GR4Chr0165.

This pathway is Streptomycin biosynthesis - Sinorhizobium meliloti GR4.
KEGG pathway smeg00521
Class: Metabolism > Biosynthesis of other secondary metabolites

Modules complete in this genome:
* dTDP-L-Rha biosynthesis, Glc-1P => dTDP-L-Rha (M00793)
